Organism: Endobacterium cereale. Proteins placed by automatic annotation (unreviewed entries).

Member: alpha,alpha-trehalose-phosphate synthase (UDP-forming) (EC 2.4.1.15). Genes: otsA (GAO09_01620, A0A6A8A7H2)
  D-glucose 6-phosphate + UDP-alpha-D-glucose = alpha,alpha-trehalose 6-phosphate + UDP + H(+) [RHEA:18889]
Member: trehalose-phosphatase (EC 3.1.3.12). Genes: otsB (GAO09_01615, A0A6A8A5B5)
  alpha,alpha-trehalose 6-phosphate + H2O = alpha,alpha-trehalose + phosphate [RHEA:23420]
Other members. Genes: treZ (GAO09_28580, A0A6A8AJS9)

Pathway: trehalose biosynthesis (glycan biosynthesis) in Endobacterium cereale.
